L-lysine biosynthesis via DAP pathway in Agrobacterium fabrum str. C58

Class: Amino-acid biosynthesis. Proteins placed by automatic annotation (unreviewed entries).

Sub-pathway: (S)-tetrahydrodipicolinate from L-aspartate
Step 1 of 4: aspartate kinase (EC 2.7.2.4). Genes: lysC (Atu4172, A9CG68)
  L-aspartate + ATP = 4-phospho-L-aspartate + ADP [RHEA:23776]
Step 2 of 4: aspartate-semialdehyde dehydrogenase (EC 1.2.1.11). Genes: asd (Atu2490, Q7CWX8)
  L-aspartate 4-semialdehyde + phosphate + NADP(+) = 4-phospho-L-aspartate + NADPH + H(+) [RHEA:24284]

Sub-pathway: L-lysine from DL-2,6-diaminopimelate
Step 1 of 1: diaminopimelate decarboxylase (EC 4.1.1.20). Genes: lysA (Atu3601, A9CFF5)
  meso-2,6-diaminopimelate + H(+) = L-lysine + CO2 [RHEA:15101]
